Organism: Sphingomonas mucosissima. Proteins placed by automatic annotation (unreviewed entries).

Sub-pathway: XMP from IMP
Step 1 of 1: IMP dehydrogenase (EC 1.1.1.205). Genes: guaB (SPMU_10940, A0A245ZSM7)
  IMP + NAD(+) + H2O = XMP + NADH + H(+) [RHEA:11708]

Pathway: XMP biosynthesis via de novo pathway (purine metabolism) in Sphingomonas mucosissima.
